# Protein homeostasis > proteolysis > cysteine-type peptidase activities > C1-class protease (Papain)

Organism: Schrenkiella parvula
Source: MapMan bin assignment (PLAZA 5.0)

Genes assigned to this bin (26):
Sp2g07820, Sp1g18550, Sp1g08480, Sp1g25030, Sp6g12360, Sp5g12730, Sp6g01520, Sp6g06115, Sp7g33140, Sp3g17450, Sp6g21960, Sp2g10810, Sp7g14700, Sp1g25020, Sp6g06120, Sp3g17470, Sp4g00600, Sp7g36740, Sp1g25040, Sp1g34270, Sp5g07480, Sp4g10200, Sp7g34890, Sp4g16430, Sp1g01380,
Sp3g17460

Identifier: 19.4.1.1
Parent bin: Protein homeostasis > proteolysis > cysteine-type peptidase activities
